One subsystem of AGORA2 Paeniclostridium sordellii UMC4401, a genome-scale metabolic model of Paeniclostridium sordellii UMC4401, version 2.01: 5 reactions and 7 genes.
Reactions are grouped by the subsystem they have in other AGORA2 strains.

reaction | equation | compartment | EC | gene rule | PMID
8-amino-7-oxononanoate synthase | L-alanine + H+ + Pimeloyl-CoA <-> 8-Amino-7-oxononanoate + CO2 + CoA | cytoplasm | 2.3.1.47 | Paeniclostridium_sordellii_UMC4401__.RAST.CDS.1961 | -
adenosylmethionine-8-amino-7-oxononanoate transaminase | 8-Amino-7-oxononanoate + S-Adenosyl-L-methionine <-> S-Adenosyl-4-methylthio-2-oxobutanoate + 7,8-Diaminononanoate | cytoplasm | 2.6.1.62 | Paeniclostridium_sordellii_UMC4401__.RAST.CDS.932 | -
dethiobiotin synthase | ATP + CO2 + 7,8-Diaminononanoate -> ADP + Dethiobiotin + 3 H+ + phosphate | cytoplasm | 6.3.3.3 | Paeniclostridium_sordellii_UMC4401__.RAST.CDS.931 | -
Biotin synthase | S-Adenosyl-L-methionine + Dethiobiotin + Sulfur -> Biotin + 5-Deoxyadenosine + H+ + L-methionine | cytoplasm | 2.8.1.6 | Paeniclostridium_sordellii_UMC4401__.RAST.CDS.930 | -
biotin-carboxyl-carrier-protein:carbon-dioxide ligase (ADP-forming) | Holocarboxylase (biotin covalent bound to Lys residue of apoC) + ATP + Bicarbonate -> ADP + Carboxybiotin-carboxyl-carrier protein + H+ + phosphate | cytoplasm | - | unknown gene and Paeniclostridium_sordellii_UMC4401__.RAST.CDS.1412 and Paeniclostridium_sordellii_UMC4401__.RAST.CDS.1411 and Paeniclostridium_sordellii_UMC4401__.RAST.CDS.3295 | -

Subsystem: Biotin metabolism